Organism: Parafrankia colletiae. Proteins placed by automatic annotation (unreviewed entries).

Other members. Genes: CC117_05230 (A0A1S1QN57)

Pathway: methylamine degradation (one-carbon metabolism) in Parafrankia colletiae.
